Selenocysteinyl-tRNA(Sec) biosynthesis in Candidatus Nitrosarchaeum limnium BG20

Class: Aminoacyl-tRNA biosynthesis. Proteins placed by automatic annotation (unreviewed entries).

Sub-pathway: L-seryl-tRNA(Sec) from L-serine and tRNA(Sec)
Step 1 of 1: serine--tRNA ligase (EC 6.1.1.11). Genes: serS (BG20_I0358, S2EQ14)
  tRNA(Sec) + L-serine + ATP = L-seryl-tRNA(Sec) + AMP + diphosphate + H(+) [RHEA:42580]
  tRNA(Ser) + L-serine + ATP = L-seryl-tRNA(Ser) + AMP + diphosphate + H(+) [RHEA:12292]
